Organism: Rhizobium rosettiformans. Proteins placed by automatic annotation (unreviewed entries).

Sub-pathway: protein N(6)-(lipoyl)lysine from octanoyl-[acyl-carrier-protein]
Step 1 of 2: lipoyl(octanoyl) transferase (EC 2.3.1.181). Genes: lipB (HNR26_003227, A0A7W8HRV5)
  octanoyl-[ACP] + L-lysyl-[protein] = N(6)-octanoyl-L-lysyl-[protein] + holo-[ACP] + H(+) [RHEA:17665]
Step 2 of 2: lipoyl synthase (EC 2.8.1.8). Genes: lipA (HNR26_002458, A0A7W8MDM5)
  [[Fe-S] cluster scaffold protein carrying a second [4Fe-4S](2+) cluster] + N(6)-octanoyl-L-lysyl-[protein] + 2 oxidized [2Fe-2S]-[ferredoxin] + 2 S-adenosyl-L-methionine + 4 H(+) = [[Fe-S] cluster scaffold protein] + N(6)-[(R)-dihydrolipoyl]-L-lysyl-[protein] + 4 Fe(3+) + 2 hydrogen sulfide + 2 5'-deoxyadenosine + 2 L-methionine + 2 reduced [2Fe-2S]-[ferredoxin] [RHEA:16585]

Pathway: protein lipoylation via endogenous pathway (protein modification) in Rhizobium rosettiformans.
